Lipopolysaccharide biosynthesis in Mucilaginibacter mallensis

Class: Bacterial outer membrane biogenesis. Proteins placed by automatic annotation (unreviewed entries).

Member: 3-deoxy-8-phosphooctulonate synthase (EC 2.5.1.55). Genes: SAMN05216490_2069 (A0A1H1W1F1)
  D-arabinose 5-phosphate + phosphoenolpyruvate + H2O = 3-deoxy-alpha-D-manno-2-octulosonate-8-phosphate + phosphate [RHEA:14053]
